Protein homeostasis > ubiquitin-proteasome system > ubiquitin-fold protein conjugation > ubiquitin conjugation (ubiquitylation) > ubiquitin-ligase E3 activities > RING-domain E3 ligase activities > E3 ubiquitin ligase (SNIPER)
Cardamine hirsuta, MapMan bin assignment (PLAZA 5.0)

Identifier: 19.2.2.1.4.3.9
Parent bin: Protein homeostasis > ubiquitin-proteasome system > ubiquitin-fold protein conjugation > ubiquitin conjugation (ubiquitylation) > ubiquitin-ligase E3 activities > RING-domain E3 ligase activities

Genes assigned to this bin (2):
- CARHR014610
- CARHR025130
